EMBL GEMs Paeniglutamicibacter gangotriensis Lz1y: Tyrosine metabolism
Organism: Paeniglutamicibacter gangotriensis Lz1y
3 reactions and 3 genes.
The model file names no subsystems; reactions are grouped by the subsystem or pathway that their identifiers have in BiGG, VMH, KEGG or MetaCyc, so a group may be only a fragment of its pathway.

1. 5 carboxymethyl 2 hydroxymuconate delta isomerase (5CM2HMUDI), EC 5.3.3.10
   5-Carboxymethyl-2-hydroxymuconate => 5-Carboxy-2-oxohept-3-enedioate  (cytosol)

2. 2-hydroxyhepta-2,4-diene-1,7-dioate isomerase (HHDDI)
   2-Hydroxyhepta-2-4-dienedioate <=> 2-Oxohept-3-ene-1,7-dioate  (cytosol)
   Genes: WP_007271160.1 or WP_007273001.1

3. 2-oxo-hept-3-ene-1,7-dioate hydratase (OHEDH), EC 4.2.1.-
   H2O + 2-Oxohept-3-ene-1,7-dioate => 2,4-Dihydroxyhept-2-enedioate  (cytosol)
   Genes: WP_007272067.1

Genes: WP_007271160.1, WP_007273001.1, WP_007272067.1